One subsystem of ecModel_batch_curated (Yeast-Species-GEMs, ec_Lachancea_thermotolerans_GEM), a genome-scale metabolic model of Lachancea thermotolerans: 52 reactions and 7 genes.

reaction | equation | compartment | EC | gene rule | PMID
peroxisomal acyl-CoA thioesterase | decanoyl-CoA + H2O -> CoA + decanoate + H+ | peroxisome | 3.1.2.2 | TES1 [C5DCA5_LACTC] | -
peroxisomal acyl-CoA thioesterase | H2O + lauroyl-CoA -> CoA + H+ + laurate | peroxisome | 3.1.2.2 | TES1 [C5DCA5_LACTC] | -
peroxisomal acyl-CoA thioesterase | H2O + palmitoyl-CoA -> CoA + H+ + palmitate | peroxisome | 3.1.2.2 | TES1 [C5DCA5_LACTC] | -
peroxisomal acyl-CoA thioesterase | H2O + myristoyl-CoA -> CoA + H+ + myristate | peroxisome | 3.1.2.2 | TES1 [C5DCA5_LACTC] | -
peroxisomal acyl-CoA thioesterase | H2O + stearoyl-CoA -> CoA + H+ + stearate | peroxisome | 3.1.2.2 | TES1 [C5DCA5_LACTC] | -
peroxisomal acyl-CoA thioesterase | H2O + octanoyl-CoA -> CoA + H+ + octanoate | peroxisome | 3.1.2.2 | TES1 [C5DCA5_LACTC] | -
enoyl-ACP reductase (butanoyl-ACP) | H+ + NADPH + trans-but-2-enoyl-ACP -> NADP(+) + butanoyl-ACP | mitochondrion | 1.3.1.104 | ETR1 [C5DEG7_LACTC] | -
enoyl-ACP reductase (hexanoyl-ACP) | H+ + NADPH + trans-hex-2-enoyl-ACP -> NADP(+) + hexanoyl-ACP | mitochondrion | 1.3.1.104 | ETR1 [C5DEG7_LACTC] | -
enoyl-ACP reductase (octanoyl-ACP) | H+ + NADPH + trans-oct-2-enoyl-ACP -> NADP(+) + octanoyl-ACP | mitochondrion | 1.3.1.104 | ETR1 [C5DEG7_LACTC] | -
peroxisomal acyl-CoA thioesterase (4:0) | H2O + butanoyl-CoA -> CoA + H+ + butyrate | peroxisome | 3.1.2.2 | TES1 [C5DCA5_LACTC] | -
peroxisomal acyl-CoA thioesterase (6:0) | H2O + hexanoyl-CoA -> CoA + H+ + hexanoate | peroxisome | 3.1.2.2 | TES1 [C5DCA5_LACTC] | -
peroxisomal acyl-CoA thioesterase (16:1) | H2O + palmitoleoyl-CoA(4-) -> CoA + H+ + palmitoleate | peroxisome | 3.1.2.2 | TES1 [C5DCA5_LACTC] | -
peroxisomal acyl-CoA thioesterase (18:1) | H2O + oleoyl-CoA -> CoA + H+ + oleate | peroxisome | 3.1.2.2 | TES1 [C5DCA5_LACTC] | -
B-ketoacyl-CoA reductase ((S)-3-hydroxytetradecanoyl-CoA) (No1) | H+ [endoplasmic reticulum membrane] + 3-oxotetradecanoyl-CoA [endoplasmic reticulum membrane] + NADPH [endoplasmic reticulum membrane] + 3.1928e-07 prot_C5DIE6 [cytoplasm] -> NADP(+) [endoplasmic reticulum membrane] + (S)-3-hydroxytetradecanoyl-CoA [endoplasmic reticulum membrane] | several | - | IFA38 [C5DIE6_LACTC] | -
B-hydroxyacyl-CoA dehydratase (trans-tetradec-2-enoyl-CoA) (No1) | (S)-3-hydroxytetradecanoyl-CoA [endoplasmic reticulum membrane] + 1.382e-10 prot_C5DG93 [cytoplasm] -> H2O [endoplasmic reticulum membrane] + trans-tetradec-2-enoyl-CoA [endoplasmic reticulum membrane] | several | - | PHS1 [C5DG93_LACTC] | -
trans-2-enoyl-CoA reductase (n-C14:0CoA) | H+ + NADPH + trans-tetradec-2-enoyl-CoA -> myristoyl-CoA + NADP(+) | endoplasmic reticulum membrane | 1.3.1.93 | TSC13 [C5DIX6_LACTC] | -
B-hydroxyacyl-CoA dehydratase (trans-tetradec-2-enoyl-CoA) (reversible) (No1) | H2O [endoplasmic reticulum membrane] + trans-tetradec-2-enoyl-CoA [endoplasmic reticulum membrane] + 1.382e-10 prot_C5DG93 [cytoplasm] -> (S)-3-hydroxytetradecanoyl-CoA [endoplasmic reticulum membrane] | several | - | PHS1 [C5DG93_LACTC] | -
B-ketoacyl-CoA reductase ((S)-3-hydroxypalmitoyl-CoA) (No1) | H+ [endoplasmic reticulum membrane] + 3-oxopalmitoyl-CoA [endoplasmic reticulum membrane] + NADPH [endoplasmic reticulum membrane] + 3.1928e-07 prot_C5DIE6 [cytoplasm] -> NADP(+) [endoplasmic reticulum membrane] + (S)-3-hydroxypalmitoyl-CoA [endoplasmic reticulum membrane] | several | - | IFA38 [C5DIE6_LACTC] | -
B-hydroxyacyl-CoA dehydratase (trans-hexadec-2-enoyl-CoA) (No1) | (S)-3-hydroxypalmitoyl-CoA [endoplasmic reticulum membrane] + 1.382e-10 prot_C5DG93 [cytoplasm] -> H2O [endoplasmic reticulum membrane] + trans-hexadec-2-enoyl-CoA [endoplasmic reticulum membrane] | several | - | PHS1 [C5DG93_LACTC] | -
trans-2-enoyl-CoA reductase (n-C16:0CoA) | H+ + NADPH + trans-hexadec-2-enoyl-CoA -> palmitoyl-CoA + NADP(+) | endoplasmic reticulum membrane | 1.3.1.93 | TSC13 [C5DIX6_LACTC] | -
elongase II (3-oxooctadecanoyl-CoA) (No1) | malonyl-CoA [endoplasmic reticulum membrane] + H+ [endoplasmic reticulum membrane] + palmitoyl-CoA [endoplasmic reticulum membrane] + 0.00010288 prot_C5DKD4 [cytoplasm] -> CO2 [endoplasmic reticulum membrane] + CoA [endoplasmic reticulum membrane] + 3-oxooctadecanoyl-CoA [endoplasmic reticulum membrane] | several | - | ELO2 [C5DKD4_LACTC] | -
B-ketoacyl-CoA reductase (3-hydroxyoctadecanoyl-CoA) (No1) | H+ [endoplasmic reticulum membrane] + 3-oxooctadecanoyl-CoA [endoplasmic reticulum membrane] + NADPH [endoplasmic reticulum membrane] + 3.1928e-07 prot_C5DIE6 [cytoplasm] -> NADP(+) [endoplasmic reticulum membrane] + 3-hydroxyoctadecanoyl-CoA [endoplasmic reticulum membrane] | several | - | IFA38 [C5DIE6_LACTC] | -
B-hydroxyacyl-CoA dehydratase (trans-octadec-2-enoyl-CoA) (No1) | 3-hydroxyoctadecanoyl-CoA [endoplasmic reticulum membrane] + 1.382e-10 prot_C5DG93 [cytoplasm] -> H2O [endoplasmic reticulum membrane] + trans-octadec-2-enoyl-CoA [endoplasmic reticulum membrane] | several | - | PHS1 [C5DG93_LACTC] | -
trans-2-enoyl-CoA reductase (n-C18:0CoA) | H+ + NADPH + trans-octadec-2-enoyl-CoA -> stearoyl-CoA + NADP(+) | endoplasmic reticulum membrane | 1.3.1.93 | TSC13 [C5DIX6_LACTC] | -
elongase II or III (3-oxoicosanoyl-CoA) (arm) | malonyl-CoA + H+ + stearoyl-CoA -> pmet_r_2157 | endoplasmic reticulum membrane | - | ELO2 [C5DKD4_LACTC] or ELO3 [C5DFA8_LACTC] | -
elongase II or III (3-oxoicosanoyl-CoA) (No1) | 0.00010288 prot_C5DKD4 [cytoplasm] + pmet_r_2157 [endoplasmic reticulum membrane] -> CO2 [endoplasmic reticulum membrane] + CoA [endoplasmic reticulum membrane] + 3-oxoicosanoyl-CoA [endoplasmic reticulum membrane] | several | - | ELO2 [C5DKD4_LACTC] | -
B-ketoacyl-CoA reductase (3-hydroxyicosanoyl-CoA) (No1) | H+ [endoplasmic reticulum membrane] + 3-oxoicosanoyl-CoA [endoplasmic reticulum membrane] + NADPH [endoplasmic reticulum membrane] + 3.1928e-07 prot_C5DIE6 [cytoplasm] -> NADP(+) [endoplasmic reticulum membrane] + 3-hydroxyicosanoyl-CoA [endoplasmic reticulum membrane] | several | - | IFA38 [C5DIE6_LACTC] | -
B-hydroxyacyl-CoA dehydratase (trans-icos-2-enoyl-CoA) (No1) | 3-hydroxyicosanoyl-CoA [endoplasmic reticulum membrane] + 1.382e-10 prot_C5DG93 [cytoplasm] -> H2O [endoplasmic reticulum membrane] + trans-icos-2-enoyl-CoA [endoplasmic reticulum membrane] | several | - | PHS1 [C5DG93_LACTC] | -
trans-2-enoyl-CoA reductase (n-C20:0CoA) | H+ + NADPH + trans-icos-2-enoyl-CoA -> icosanoyl-CoA + NADP(+) | endoplasmic reticulum membrane | 1.3.1.93 | TSC13 [C5DIX6_LACTC] | -
elongase II or III (3-oxodocosanoyl-CoA) (arm) | malonyl-CoA + H+ + icosanoyl-CoA -> pmet_r_2158 | endoplasmic reticulum membrane | - | ELO2 [C5DKD4_LACTC] or ELO3 [C5DFA8_LACTC] | -
elongase II or III (3-oxodocosanoyl-CoA) (No1) | 0.00010288 prot_C5DKD4 [cytoplasm] + pmet_r_2158 [endoplasmic reticulum membrane] -> CO2 [endoplasmic reticulum membrane] + CoA [endoplasmic reticulum membrane] + 3-oxodocosanoyl-CoA [endoplasmic reticulum membrane] | several | - | ELO2 [C5DKD4_LACTC] | -
B-ketoacyl-CoA reductase (3-hydroxydocosanoyl-CoA) (No1) | H+ [endoplasmic reticulum membrane] + 3-oxodocosanoyl-CoA [endoplasmic reticulum membrane] + NADPH [endoplasmic reticulum membrane] + 3.1928e-07 prot_C5DIE6 [cytoplasm] -> NADP(+) [endoplasmic reticulum membrane] + 3-hydroxydocosanoyl-CoA [endoplasmic reticulum membrane] | several | - | IFA38 [C5DIE6_LACTC] | -
B-hydroxyacyl-CoA dehydratase (trans-docos-2-enoyl-CoA) (No1) | 3-hydroxydocosanoyl-CoA [endoplasmic reticulum membrane] + 1.382e-10 prot_C5DG93 [cytoplasm] -> H2O [endoplasmic reticulum membrane] + trans-docos-2-enoyl-CoA [endoplasmic reticulum membrane] | several | - | PHS1 [C5DG93_LACTC] | -
trans-2-enoyl-CoA reductase (n-C22:0CoA) | H+ + NADPH + trans-docos-2-enoyl-CoA -> docosanoyl-CoA + NADP(+) | endoplasmic reticulum membrane | 1.3.1.93 | TSC13 [C5DIX6_LACTC] | -
elongase II or III (3-oxotetracosanoyl-CoA) (arm) | malonyl-CoA + H+ + docosanoyl-CoA -> pmet_r_2159 | endoplasmic reticulum membrane | - | ELO2 [C5DKD4_LACTC] or ELO3 [C5DFA8_LACTC] | -
elongase II or III (3-oxotetracosanoyl-CoA) (No1) | 0.00010288 prot_C5DKD4 [cytoplasm] + pmet_r_2159 [endoplasmic reticulum membrane] -> CO2 [endoplasmic reticulum membrane] + CoA [endoplasmic reticulum membrane] + 3-oxotetracosanoyl-CoA [endoplasmic reticulum membrane] | several | - | ELO2 [C5DKD4_LACTC] | -
B-ketoacyl-CoA reductase (3-hydroxytetracosanoyl-CoA) (No1) | H+ [endoplasmic reticulum membrane] + 3-oxotetracosanoyl-CoA [endoplasmic reticulum membrane] + NADPH [endoplasmic reticulum membrane] + 3.1928e-07 prot_C5DIE6 [cytoplasm] -> NADP(+) [endoplasmic reticulum membrane] + 3-hydroxytetracosanoyl-CoA [endoplasmic reticulum membrane] | several | - | IFA38 [C5DIE6_LACTC] | -
B-hydroxyacyl-CoA dehydratase (trans-tetracos-2-enoyl-CoA) (No1) | 3-hydroxytetracosanoyl-CoA [endoplasmic reticulum membrane] + 1.382e-10 prot_C5DG93 [cytoplasm] -> H2O [endoplasmic reticulum membrane] + trans-tetracos-2-enoyl-CoA [endoplasmic reticulum membrane] | several | - | PHS1 [C5DG93_LACTC] | -
trans-2-enoyl-CoA reductase (n-C24:0CoA) | H+ + NADPH + trans-tetracos-2-enoyl-CoA -> tetracosanoyl-CoA + NADP(+) | endoplasmic reticulum membrane | 1.3.1.93 | TSC13 [C5DIX6_LACTC] | -
elongase III (3-oxohexacosanoyl-CoA) (No1) | malonyl-CoA [endoplasmic reticulum membrane] + H+ [endoplasmic reticulum membrane] + tetracosanoyl-CoA [endoplasmic reticulum membrane] + 0.00010288 prot_C5DFA8 [cytoplasm] -> CO2 [endoplasmic reticulum membrane] + CoA [endoplasmic reticulum membrane] + 3-oxohexacosanoyl-CoA [endoplasmic reticulum membrane] | several | - | ELO3 [C5DFA8_LACTC] | -
B-ketoacyl-CoA reductase ((S)-3-hydroxyhexacosanoyl-CoA) (No1) | H+ [endoplasmic reticulum membrane] + 3-oxohexacosanoyl-CoA [endoplasmic reticulum membrane] + NADPH [endoplasmic reticulum membrane] + 3.1928e-07 prot_C5DIE6 [cytoplasm] -> NADP(+) [endoplasmic reticulum membrane] + (S)-3-hydroxyhexacosanoyl-CoA [endoplasmic reticulum membrane] | several | - | IFA38 [C5DIE6_LACTC] | -
B-hydroxyacyl-CoA dehydratase (trans-hexacos-2-enoyl-CoA) (No1) | (S)-3-hydroxyhexacosanoyl-CoA [endoplasmic reticulum membrane] + 1.382e-10 prot_C5DG93 [cytoplasm] -> H2O [endoplasmic reticulum membrane] + trans-hexacos-2-enoyl-CoA [endoplasmic reticulum membrane] | several | - | PHS1 [C5DG93_LACTC] | -
trans-2-enoyl-CoA reductase (n-C26:0CoA) | H+ + NADPH + trans-hexacos-2-enoyl-CoA -> NADP(+) + hexacosanoyl-CoA | endoplasmic reticulum membrane | 1.3.1.93 | TSC13 [C5DIX6_LACTC] | -
B-hydroxyacyl-CoA dehydratase (trans-hexacos-2-enoyl-CoA) (reversible) (No1) | H2O [endoplasmic reticulum membrane] + trans-hexacos-2-enoyl-CoA [endoplasmic reticulum membrane] + 1.382e-10 prot_C5DG93 [cytoplasm] -> (S)-3-hydroxyhexacosanoyl-CoA [endoplasmic reticulum membrane] | several | - | PHS1 [C5DG93_LACTC] | -
B-hydroxyacyl-CoA dehydratase (trans-tetracos-2-enoyl-CoA) (reversible) (No1) | H2O [endoplasmic reticulum membrane] + trans-tetracos-2-enoyl-CoA [endoplasmic reticulum membrane] + 1.382e-10 prot_C5DG93 [cytoplasm] -> 3-hydroxytetracosanoyl-CoA [endoplasmic reticulum membrane] | several | - | PHS1 [C5DG93_LACTC] | -
elongase II or III (3-oxotetracosanoyl-CoA) (No2) | 0.00010288 prot_C5DFA8 [cytoplasm] + pmet_r_2159 [endoplasmic reticulum membrane] -> CO2 [endoplasmic reticulum membrane] + CoA [endoplasmic reticulum membrane] + 3-oxotetracosanoyl-CoA [endoplasmic reticulum membrane] | several | - | ELO3 [C5DFA8_LACTC] | -
B-hydroxyacyl-CoA dehydratase (trans-docos-2-enoyl-CoA) (reversible) (No1) | H2O [endoplasmic reticulum membrane] + trans-docos-2-enoyl-CoA [endoplasmic reticulum membrane] + 1.382e-10 prot_C5DG93 [cytoplasm] -> 3-hydroxydocosanoyl-CoA [endoplasmic reticulum membrane] | several | - | PHS1 [C5DG93_LACTC] | -
elongase II or III (3-oxodocosanoyl-CoA) (No2) | 0.00010288 prot_C5DFA8 [cytoplasm] + pmet_r_2158 [endoplasmic reticulum membrane] -> CO2 [endoplasmic reticulum membrane] + CoA [endoplasmic reticulum membrane] + 3-oxodocosanoyl-CoA [endoplasmic reticulum membrane] | several | - | ELO3 [C5DFA8_LACTC] | -
B-hydroxyacyl-CoA dehydratase (trans-icos-2-enoyl-CoA) (reversible) (No1) | H2O [endoplasmic reticulum membrane] + trans-icos-2-enoyl-CoA [endoplasmic reticulum membrane] + 1.382e-10 prot_C5DG93 [cytoplasm] -> 3-hydroxyicosanoyl-CoA [endoplasmic reticulum membrane] | several | - | PHS1 [C5DG93_LACTC] | -
elongase II or III (3-oxoicosanoyl-CoA) (No2) | pmet_r_2157 [endoplasmic reticulum membrane] + 0.00010288 prot_C5DFA8 [cytoplasm] -> CO2 [endoplasmic reticulum membrane] + CoA [endoplasmic reticulum membrane] + 3-oxoicosanoyl-CoA [endoplasmic reticulum membrane] | several | - | ELO3 [C5DFA8_LACTC] | -
B-hydroxyacyl-CoA dehydratase (trans-octadec-2-enoyl-CoA) (reversible) (No1) | H2O [endoplasmic reticulum membrane] + trans-octadec-2-enoyl-CoA [endoplasmic reticulum membrane] + 1.382e-10 prot_C5DG93 [cytoplasm] -> 3-hydroxyoctadecanoyl-CoA [endoplasmic reticulum membrane] | several | - | PHS1 [C5DG93_LACTC] | -
B-hydroxyacyl-CoA dehydratase (trans-hexadec-2-enoyl-CoA) (reversible) (No1) | H2O [endoplasmic reticulum membrane] + trans-hexadec-2-enoyl-CoA [endoplasmic reticulum membrane] + 1.382e-10 prot_C5DG93 [cytoplasm] -> (S)-3-hydroxypalmitoyl-CoA [endoplasmic reticulum membrane] | several | - | PHS1 [C5DG93_LACTC] | -

Subsystem: Fatty acid elongation